External stimuli response > symbiont > arbuscule branching > RAM1-dependent transcription factor (WRI5)
Lolium perenne, MapMan bin assignment (PLAZA 5.0)

Identifier: 26.10.2.2
Parent bin: External stimuli response > symbiont > arbuscule branching

Genes assigned to this bin (1):
- V3.Lp_chr1_0G15634
